A KEGG organism pathway
Organism: Martelella endophytica (Prokaryotes > Bacteria > Alphaproteobacteria > Martelella)
Projected from a reference pathway through KEGG orthologs, so not all of it need apply to this organism.

[Reactions]
- 4-Hydroxybenzaldehyde => 4-Hydroxybenzoate. 4-Hydroxybenzaldehyde + NAD+ + H2O <=> 4-Hydroxybenzoate + NADH + H+ (R01293, EC 1.2.1.28). Catalysed by benzaldehyde dehydrogenase (NAD): TM49_13920.
- Benzaldehyde => Benzoate. Benzaldehyde + NAD+ + H2O <=> Benzoate + NADH + H+ (R01419, EC 1.2.1.28). Catalysed by benzaldehyde dehydrogenase (NAD): TM49_13920.
- Phenol => 4-Hydroxybenzoate. 4-Hydroxybenzoate <=> Phenol + CO2 (R01238, EC 4.1.1.61). Catalysed by flavin prenyltransferase: TM49_06885.
- Benzamide => Benzoate. Benzamide + H2O <=> Benzoate + Ammonia (R05590, EC 3.5.1.4). Catalysed by amidase: TM49_00960, TM49_06695.

The pathway described above: Aminobenzoate degradation - Martelella endophytica
KEGG pathway mey00627
Class: Metabolism > Xenobiotics biodegradation and metabolism
